A KEGG organism pathway
Organism: Thioclava nitratireducens (Prokaryotes > Bacteria > Alphaproteobacteria > Thioclava)
Projected from a reference pathway through KEGG orthologs, so not all of it need apply to this organism.

[Reactions]
* Phenol => Catechol. Phenol + Oxygen + NADPH + H+ <=> Catechol + NADP+ + H2O (R00815, EC 1.14.13.7). Catalysed by phenol 2-monooxygenase (NADPH): BMG03_05990.
* 3-Hydroxy-5-oxohexanoate => 3-Hydroxy-5-oxohexanoyl-CoA. 3-Hydroxy-5-oxohexanoate + Acetyl-CoA <=> 3-Hydroxy-5-oxohexanoyl-CoA + Acetate (R07832, EC 2.8.3.8). Catalysed by acetate CoA/acetoacetate CoA-transferase alpha subunit: BMG03_16920.

This pathway is Aminobenzoate degradation - Thioclava nitratireducens.
KEGG pathway thw00627
Class: Metabolism > Xenobiotics biodegradation and metabolism
